# Protein modification > targeting peptide maturation > mitochondrion

Organism: Allium sativum
Source: MapMan bin assignment (PLAZA 5.0)

Protein modification > targeting peptide maturation > mitochondrion > IMP inner mitochondrial membrane signal peptidase heterodimer (2):
- Asa7G03658
- Asa7G06087

Protein modification > targeting peptide maturation > mitochondrion > MPP mitochondrial signal peptidase heterodimer (6):
- Asa0G01920
- Asa0G05541
- Asa4G05932
- Asa6G05523
- Asa7G00103
- Asa7G00417

Protein modification > targeting peptide maturation > mitochondrion > preprotein processing peptidase (ICP55) (4):
- Asa3G02940
- Asa5G04711
- Asa1G00184
- Asa7G02674

Protein modification > targeting peptide maturation > mitochondrion > preprotein processing peptidase (ATP23) (2):
- Asa8G04374
- Asa5G02488

Protein modification > targeting peptide maturation > mitochondrion > targeting peptid degrading peptidase (PreP) (2):
Asa3G03049 Asa8G02182

Identifier: 18.11.2
Parent bin: Protein modification > targeting peptide maturation
Child terms with annotated genes: Protein modification > targeting peptide maturation > mitochondrion > IMP inner mitochondrial membrane signal peptidase heterodimer (2); Protein modification > targeting peptide maturation > mitochondrion > MPP mitochondrial signal peptidase heterodimer (6); Protein modification > targeting peptide maturation > mitochondrion > preprotein processing peptidase (ICP55) (4); Protein modification > targeting peptide maturation > mitochondrion > preprotein processing peptidase (ATP23) (2); Protein modification > targeting peptide maturation > mitochondrion > targeting peptid degrading peptidase (PreP) (2)
